Flagellar assembly - Pantoea agglomerans C410P1
KEGG pathway pagc02040
Organism: Pantoea agglomerans C410P1 (Prokaryotes > Bacteria > Enterobacteria > Pantoea)
Derived from the reference map by orthology, which does not show that the pathway is active here.
Class: Cellular Processes > Cell motility

## Genes
- BEE12_18770: flagellar hook-basal body complex protein FliE [K02408]
- BEE12_18775: flagellar M-ring protein FliF [K02409]
- BEE12_18780: flagellar motor switch protein FliG [K02410]
- BEE12_18785: flagellar assembly protein FliH [K02411]
- fliI (BEE12_18790): flagellum-specific ATP synthase FliI [K02412; EC 7.4.2.8]
- fliJ (BEE12_18795): flagellar biosynthesis chaperone FliJ [K02413]
- BEE12_18800: flagellar hook-length control protein [K02414]
- fliL (BEE12_18805): flagellar basal body-associated protein FliL [K02415]
- BEE12_18810: flagellar motor switch protein FliM [K02416]
- BEE12_18815: flagellar motor switch protein FliN [K02417]
- BEE12_18820: flagellar biosynthetic protein FliO [K02418]
- BEE12_18825: flagellar biosynthetic protein FliP [K02419]
- fliQ (BEE12_18830): flagellar export apparatus protein FliQ [K02420]
- BEE12_18835: flagellar biosynthetic protein FliR [K02421]
- BEE12_18485: flagellar biosynthesis protein FlhA [K02400]
- BEE12_18490: flagellar biosynthesis protein FlhB [K02401]
- BEE12_14125: flagella basal body P-ring formation protein FlgA [K02386]
- BEE12_14130: flagellar basal body rod protein FlgB [K02387]
- BEE12_14135: flagellar basal body rod protein FlgC [K02388]
- flgD (BEE12_14140): flagellar basal body rod modification protein [K02389]
- BEE12_14145: flagellar hook protein FlgE [K02390]
- flgF (BEE12_14150): flagellar biosynthesis protein FlgF [K02391]
- BEE12_14155: flagellar basal-body rod protein FlgG [K02392]
- BEE12_14160: flagellar basal body L-ring protein [K02393]
- flgI (BEE12_14165): flagellar biosynthesis protein FlgA [K02394]
- BEE12_14170: flagellar rod assembly protein/muramidase FlgJ [K02395]
- BEE12_14175: flagellar hook-associated protein FlgK [K02396]
- flgL (BEE12_14180): flagellar hook-filament junction protein FlgL [K02397]
- BEE12_18680: flagellin [K02406]
- BEE12_23375: flagellin [K02406]
- BEE12_18685: flagellar filament capping protein FliD [K02407]
- BEE12_18690: flagellar export chaperone FliS [K02422]
- BEE12_18695: flagellar biosynthesis protein FliT [K02423]
- BEE12_18545: flagellar motor stator protein MotA [K02556]
- BEE12_18540: flagellar motor protein MotB [K02557]
- BEE12_14120: flagellar biosynthesis anti-sigma factor FlgM [K02398]
- BEE12_14115: flagellar biosynthesis protein FlgN [K02399]
- BEE12_18645: cystine transporter subunit [K02424]
- BEE12_18655: flagellar regulatory protein FliZ [K02425]
- BEE12_03940: RNA polymerase sigma factor RpoD [K03086]
- BEE12_18555: flagellar transcriptional activator FlhD [K02403]
- BEE12_18550: transcriptional regulator FlhC [K02402]
- BEE12_09080: RNA polymerase factor sigma-54 [K03092]
- BEE12_18660: RNA polymerase sigma factor FliA [K02405]
